ABC transporters - Paenisporosarcina cavernae
KEGG pathway paek02010
Organism: Paenisporosarcina cavernae (Prokaryotes > Bacteria > Bacilli > Paenisporosarcina)
The steps and any description are KEGG's general ones. This genome's genes are matched to them by orthology.
Only part of this genome's gene assignments is listed here.
Class: Environmental Information Processing > Membrane transport

The ATP-binding cassette (ABC) transporters form one of the largest known protein families, and are widespread in bacteria, archaea, and eukaryotes. They couple ATP hydrolysis to active transport of a wide variety of substrates such as ions, sugars, lipids, sterols, peptides, proteins, and drugs. The structure of a prokaryotic ABC transporter usually consists of three components; typically two integral membrane proteins each having six transmembrane segments, two peripheral proteins that bind and hydrolyze ATP, and a periplasmic (or lipoprotein) substrate-binding protein. Many of the genes for the three components form operons as in fact observed in many bacterial and archaeal genomes. On the other hand, in a typical eukaryotic ABC transporter, the membrane spanning protein and the ATP-binding protein are fused, forming a multi-domain protein with the membrane-spanning domain (MSD) and the nucleotide-binding domain (NBD).

Interactions and regulation (reference wiring, genes placed by orthology)
* Orthophosphate is linked to the complex of pstA + pstC (relation type not given).
* L-Cystine is linked to D3873_01500 [tcyA] (relation type not given).
* L-Arginine/L-Lysine/L-Histidine is linked to D3873_01015 [artR] (relation type not given).
* Maltose/Maltodextrin is linked to ugpC (relation type not given).
* Galactose oligosaccharide/Cyclomaltodextrin/Maltodextrin is linked to ugpC (relation type not given).
* Melibiose/Raffinose/Isomaltotriose is linked to ugpC (relation type not given).
* Mannitol/D-Sorbitol is linked to ugpC (relation type not given).
* D-Methionine is linked to D3873_09245 [metN] (relation type not given).
* Sucrose/Maltose/alpha,alpha-Trehalose is linked to ugpC (relation type not given).
* Cellobiose is linked to ugpC (relation type not given).
* alpha-1,5-L-Arabinobiose/alpha-1,5-L-Arabinotriose/alpha-1,5-L-Arabinotetraose is linked to ugpC (relation type not given).
* Chitobiose is linked to ugpC (relation type not given).
* D-Glucose/D-Mannose is linked to ugpC (relation type not given).
* Adenosine/Inosine/Uridine is linked to D3873_05145 [bmpA] (relation type not given).

Genes
* pstC (D3873_06665): phosphate transport system permease protein [K02037]
* pstA (D3873_06660): phosphate transport system permease protein [K02038]
* D3873_09245: methionine ABC transporter ATP-binding protein [K02071]
* D3873_01500: amino acid ABC transporter substrate-binding protein [K02424]
* D3873_05145: BMP family ABC transporter substrate-binding protein [K07335]
* ftsE (D3873_03475): cell division transport system ATP-binding protein [K09812]
* ugpC (D3873_01370): multiple sugar transport system ATP-binding protein [K10112; EC 7.5.2.-]
* D3873_00590: ABC transporter ATP-binding protein [K18888]
* abc-f (D3873_01440): pleuromutilin/lincosamide/streptogramin A transport system ATP-binding/permease protein [K19349]
* D3873_01015: amino acid ABC transporter ATP-binding protein [K23060; EC 7.4.2.1]
